PPEF1: predicted functional interactions
Reactome functional interaction network. Organism: Homo sapiens.

- PPEF1 has a predicted functional interaction (classifier score) with PPP1CA (0.90), PPP1CB (0.90), PPP1CC (0.90), PPP3CB (0.88), PPP3CC (0.88).